L-valine biosynthesis in Leptospira hartskeerlii

Class: Amino-acid biosynthesis. Proteins placed by automatic annotation (unreviewed entries).

Sub-pathway: L-valine from pyruvate
Step 1 of 4: acetolactate synthase (EC 2.2.1.6). Genes: ilvB (CH357_12730, A0A2M9XBK6), CH357_12735 (A0A2M9XBN5), ilvB (CH357_04155, A0A2M9XG61)
  2 pyruvate + H(+) = (2S)-2-acetolactate + CO2 [RHEA:25249]
Step 2 of 4: ketol-acid reductoisomerase (NADP(+)) (EC 1.1.1.86); ketol-acid reductoisomerase [NAD(P)(+)] (EC 1.1.1.383). Genes: ilvC (CH357_01380, A0A2M9XI33)
  (2R)-2,3-dihydroxy-3-methylbutanoate + NADP(+) = (2S)-2-acetolactate + NADPH + H(+) [RHEA:22068]
  (2R,3R)-2,3-dihydroxy-3-methylpentanoate + NADP(+) = (S)-2-ethyl-2-hydroxy-3-oxobutanoate + NADPH + H(+) [RHEA:13493]
Step 3 of 4: dihydroxy-acid dehydratase (EC 4.2.1.9). Genes: ilvD (CH357_09675, A0A2M9XE13)
  (2R)-2,3-dihydroxy-3-methylbutanoate = 3-methyl-2-oxobutanoate + H2O [RHEA:24809]
  (2R,3R)-2,3-dihydroxy-3-methylpentanoate = (S)-3-methyl-2-oxopentanoate + H2O [RHEA:27694]
Step 4 of 4: branched-chain-amino-acid transaminase (EC 2.6.1.42). Genes: ilvE (CH357_00915, A0A2M9XHI7)
  L-isoleucine + 2-oxoglutarate = (S)-3-methyl-2-oxopentanoate + L-glutamate [RHEA:24801]
  L-valine + 2-oxoglutarate = 3-methyl-2-oxobutanoate + L-glutamate [RHEA:24813]
  L-leucine + 2-oxoglutarate = 4-methyl-2-oxopentanoate + L-glutamate [RHEA:18321]
